Cationic antimicrobial peptide (CAMP) resistance - Roseitalea porphyridii
KEGG pathway rpod01503
Organism: Roseitalea porphyridii (Prokaryotes > Bacteria > Alphaproteobacteria > Roseitalea)
Genes are placed on KEGG's reference pathway by orthology. The organism may not use every step.
Class: Human Diseases > Drug resistance: antimicrobial

Interactions and regulation (reference wiring, genes placed by orthology)
- Key: -> activation, -| inhibition, => induced expression, =| repressed expression, --- binding, -+- dissociation, ..> indirect effect, -/- lost interaction, ... state change.
- E0E05_08760 [lpxA] -> KDO2-lipid A

Genes
- E0E05_08505: N-acetylmuramoyl-L-alanine amidase [K01448; EC 3.5.1.28]
- E0E05_13010: Do family serine endopeptidase [K04771; EC 3.4.21.107]
- E0E05_05540: Do family serine endopeptidase [K04771; EC 3.4.21.107]
- E0E05_08005: transporter [K12340]
- E0E05_08760: acyl-ACP--UDP-N-acetylglucosamine O-acyltransferase [K00677; EC 2.3.1.129]
